Riboflavin biosynthesis in Halonotius aquaticus

Class: Cofactor biosynthesis. Proteins placed by automatic annotation (unreviewed entries).

Sub-pathway: 2-hydroxy-3-oxobutyl phosphate from D-ribulose 5-phosphate
Step 1 of 1: 3,4-dihydroxy-2-butanone-4-phosphate synthase (EC 4.1.99.12). Genes: ribB (DM826_06665, A0A3A6PMC8)
  D-ribulose 5-phosphate = (2S)-2-hydroxy-3-oxobutyl phosphate + formate + H(+) [RHEA:18457]

Sub-pathway: riboflavin from 2-hydroxy-3-oxobutyl phosphate and 5-amino-6-(D-ribitylamino)uracil
Step 1 of 2: 6,7-dimethyl-8-ribityllumazine synthase (EC 2.5.1.78). Genes: ribH (DM826_05105, A0A3A6PSY6)
  (2S)-2-hydroxy-3-oxobutyl phosphate + 5-amino-6-(D-ribitylamino)uracil = 6,7-dimethyl-8-(1-D-ribityl)lumazine + phosphate + 2 H2O + H(+) [RHEA:26152]

Not placed at a step:
Member: 2,5-diamino-6-(ribosylamino)-4(3H)-pyrimidinone 5'-phosphate reductase (EC 1.1.1.302). Genes: DM826_01525 (A0A3A6PT26)
  2,5-diamino-6-(1-D-ribitylamino)pyrimidin-4(3H)-one 5'-phosphate + NADP(+) = 2,5-diamino-6-(1-D-ribosylamino)pyrimidin-4(3H)-one 5'-phosphate + NADPH + H(+) [RHEA:27278]
  2,5-diamino-6-(1-D-ribitylamino)pyrimidin-4(3H)-one 5'-phosphate + NAD(+) = 2,5-diamino-6-(1-D-ribosylamino)pyrimidin-4(3H)-one 5'-phosphate + NADH + H(+) [RHEA:27274]
